A KEGG organism pathway
Organism: Streptomyces albireticuli (Prokaryotes > Bacteria > Actinomycetota > Streptomyces)
Projected from a reference pathway through KEGG orthologs, so not all of it need apply to this organism.

Reactions:
- L-Glutamate => L-Glutamyl 5-phosphate. ATP + L-Glutamate <=> ADP + L-Glutamyl 5-phosphate (R00239, EC 2.7.2.11). Catalysed by glutamate 5-kinase: proB (SMD11_4547).
- L-Glutamyl 5-phosphate => L-Glutamate 5-semialdehyde. L-Glutamate 5-semialdehyde + Orthophosphate + NADP+ <=> L-Glutamyl 5-phosphate + NADPH + H+ (R03313, EC 1.2.1.41). Catalysed by glutamate-5-semialdehyde dehydrogenase: proA (SMD11_4549).
- OA-6129 C => Deacetylepithienamycin F. OA-6129 C + H2O <=> Deacetylepithienamycin F + Pantothenate (R10752, EC 3.5.1.-). Catalysed by putative pantetheine hydrolase: SMD11_4013.
- C23073 => 8-Dehydroxythienamycin. C23073 + H2O <=> 8-Dehydroxythienamycin + Pantothenate (R13547). Catalysed by putative pantetheine hydrolase: SMD11_4013.

This pathway is Carbapenem biosynthesis - Streptomyces albireticuli.
KEGG pathway salj00332
Class: Metabolism > Biosynthesis of other secondary metabolites
